One subsystem of 2259134.3 (emmamglass/Bacterial_Pathogens_GENRE_Database), a genome-scale metabolic model of Sutterella megalosphaeroides: 10 reactions and 8 genes.
The model file names no subsystems; reactions are grouped by the subsystem or pathway that their identifiers have in BiGG, VMH, KEGG or MetaCyc, so a group may be only a fragment of its pathway.
The model names genes by KEGG entries, such as nok:FAY22_13060. These are probably homologs, not this organism's own genes.

- 5-Amino-6--5-phosphoribitylaminouracil + H2O => 4--1-D-Ribitylamino-5-aminouracil + Phosphate in the cytosol. 5-amino-6-(5-phosphoribitylamino)uracil phosphatase (EC 3.1.3.-, 3.1.3.104), encoded by nok:FAY22_13060.
- 4--1-D-Ribitylamino-5-aminouracil + 3-4-dihydroxy-2-butanone4-phosphate => 2 H2O + Phosphate + H+ + 6-7-Dimethyl-8--1-D-ribityllumazine in the cytosol. 5-amino-6-(D-ribitylamino)uracil butanedionetransferase (EC 2.5.1.78), encoded by sutt:SUTMEG_03720.
- 2 6-7-Dimethyl-8--1-D-ribityllumazine + H+ => Riboflavin + 4--1-D-Ribitylamino-5-aminouracil in the cytosol. 6,7-Dimethyl-8-(1-D-ribityl)lumazine:6,7-dimethyl-8-(1-D-ribityl) (EC 2.5.1.9), encoded by sutt:SUTMEG_03710.
- Riboflavin + ATP <=> ADP + FMN in the cytosol. ATP:riboflavin 5'-phosphotransferase (EC 2.7.1.26), encoded by sbr:SY1_23010 or sutt:SUTMEG_05750.
- ATP + FMN => FAD + PPi in the cytosol. ATP:FMN adenylyltransferase (EC 2.7.7.2), encoded by sbr:SY1_23010 or sutt:SUTMEG_05750.
- H2O + FMN => Phosphate + H+ + Riboflavin in the cytosol. Fmn Hydrolase (EC 3.1.3.-, 3.1.3.102, 3.1.3.2), encoded by nok:FAY22_13060.
- 3 H2O + GTP => 2,5-Diamino-6-(5'-phosphoribosylamino)-4-pyrimidineone + PPi + Formate + 3 H+ in the cytosol. GTP 7,8-8,9-dihydrolase (diphosphate-forming) (EC 3.5.4.25), encoded by arn:CGK93_10245.
- H2O + H+ + 2,5-Diamino-6-(5'-phosphoribosylamino)-4-pyrimidineone => 5-Amino-6--5-phosphoribosylaminouracil + NH3 in the cytosol. 2,5-Diamino-6-hydroxy-4-(5-phosphoribosylamino)-pyrimidine 2-aminohydrolase (EC 3.5.4.26), encoded by sutt:SUTMEG_03700.
- NADP + 5-Amino-6--5-phosphoribitylaminouracil <=> NADPH + H+ + 5-Amino-6--5-phosphoribosylaminouracil in the cytosol. 5-Amino-6-(5-Phosphoribitylamino)Uracil:Nadp+ 1'-Oxidoreductase (EC 1.1.1.193), encoded by sutt:SUTMEG_03700.
- D-Ribulose5-phosphate => 3-4-dihydroxy-2-butanone4-phosphate + Formate + H+ in the cytosol. 3,4-Dihydroxy-2-butanone 4-phosphate synthase (EC 4.1.99.12), encoded by sutt:SUTMEG_06760.

Genes: sbr:SY1_23010, sutt:SUTMEG_05750, nok:FAY22_13060, arn:CGK93_10245, sutt:SUTMEG_03700, sutt:SUTMEG_03710, sutt:SUTMEG_06760, sutt:SUTMEG_03720

Subsystem: Riboflavin metabolism